L-histidine degradation into L-glutamate in Pontibacter arcticus

Class: Amino-acid degradation. Proteins placed by automatic annotation (unreviewed entries).

Sub-pathway: N-formimidoyl-L-glutamate from L-histidine
Step 1 of 3: histidine ammonia-lyase (EC 4.3.1.3). Genes: hutH (DP923_07040, A0A364RFE2)
  L-histidine = trans-urocanate + NH4(+) [RHEA:21232]
Step 2 of 3: urocanate hydratase (EC 4.2.1.49). Genes: hutU (DP923_09235, A0A364RGR4)
  4-imidazolone-5-propanoate = trans-urocanate + H2O [RHEA:13101]

Sub-pathway: L-glutamate from N-formimidoyl-L-glutamate (hydrolase route)
Step 1 of 1: formimidoylglutamase (EC 3.5.3.8). Genes: hutG (DP923_09225, A0A364RGH7)
  N-formimidoyl-L-glutamate + H2O = formamide + L-glutamate [RHEA:22492]
